A KEGG organism pathway
Organism: Stutzerimonas frequens (Prokaryotes > Bacteria > other Gammaproteobacteria > Stutzerimonas)
Genes are placed on KEGG's reference pathway by orthology. The organism may not use every step.
Only part of this genome's gene assignments is listed here.

Reaction sequence 1
(1) D-Fructose 6-phosphate + D-Glyceraldehyde 3-phosphate <=> D-Erythrose 4-phosphate + D-Xylulose 5-phosphate (R01067, EC 2.2.1.1). Catalysed by transketolase: tkt (DM292_20890).
(2) D-Erythrose 4-phosphate + D-Fructose 6-phosphate <=> Sedoheptulose 7-phosphate + D-Glyceraldehyde 3-phosphate. Sedoheptulose 7-phosphate + D-Glyceraldehyde 3-phosphate <=> D-Erythrose 4-phosphate + D-Fructose 6-phosphate (R08575, EC 2.2.1.2). Catalysed by transaldolase: tal (DM292_11275).
(3) Sedoheptulose 7-phosphate + D-Glyceraldehyde 3-phosphate <=> D-Ribose 5-phosphate + D-Xylulose 5-phosphate (R01641, EC 2.2.1.1). Catalysed by transketolase: tkt.
(4) D-Xylulose 5-phosphate <=> D-Ribulose 5-phosphate. D-Ribulose 5-phosphate <=> D-Xylulose 5-phosphate (R01529, EC 5.1.3.1). Catalysed by ribulose-phosphate 3-epimerase: DM292_15595.
(5) D-Ribulose 5-phosphate <=> D-Ribose 5-phosphate. D-Ribose 5-phosphate <=> D-Ribulose 5-phosphate (R01056, EC 5.3.1.6). Catalysed by ribose 5-phosphate isomerase A: DM292_16670.

Reaction sequence 2
(1) beta-D-Glucose 6-phosphate => D-Glucono-1,5-lactone 6-phosphate. beta-D-Glucose 6-phosphate + NADP+ <=> D-Glucono-1,5-lactone 6-phosphate + NADPH + H+ (R02736, EC 1.1.1.363, 1.1.1.49). Catalysed by glucose-6-phosphate 1-dehydrogenase: zwf (DM292_01695), DM292_17895.
(2) D-Glucono-1,5-lactone 6-phosphate => 6-Phospho-D-gluconate. D-Glucono-1,5-lactone 6-phosphate + H2O <=> 6-Phospho-D-gluconate (R02035, EC 3.1.1.31). Catalysed by 6-phosphogluconolactonase: pgl (DM292_01700), pgl (DM292_07740); 6-phosphogluconolactonase: DM292_18145.
(3) 6-Phospho-D-gluconate => 2-Dehydro-3-deoxy-6-phospho-D-gluconate. 6-Phospho-D-gluconate <=> 2-Dehydro-3-deoxy-6-phospho-D-gluconate + H2O (R02036, EC 4.2.1.12). Catalysed by phosphogluconate dehydratase: DM292_01680, DM292_06620.
(4) 2-Dehydro-3-deoxy-6-phospho-D-gluconate <=> D-Glyceraldehyde 3-phosphate + Pyruvate (R05605, EC 4.1.2.14). Catalysed by 2-dehydro-3-deoxyphosphogluconate aldolase / (4S)-4-hydroxy-2-oxoglutarate aldolase: DM292_01705, DM292_07745.

Reaction sequence 3 (genes listed for only part of it)
(1) beta-D-Glucose 6-phosphate => D-Glucono-1,5-lactone 6-phosphate. Reaction R02736 (zwf, DM292_17895), as in step 1 of reaction sequence 2. Alternatively: beta-D-Glucose 6-phosphate + NAD+ <=> D-Glucono-1,5-lactone 6-phosphate + NADH + H+ (R10907, EC 1.1.1.363). Catalysed by glucose-6-phosphate 1-dehydrogenase: zwf, DM292_17895.
(2) D-Glucono-1,5-lactone 6-phosphate => 6-Phospho-D-gluconate. Reaction R02035 (pgl, DM292_18145), as in step 2 of reaction sequence 2.
(3) 6-Phospho-D-gluconate => D-Ribulose 5-phosphate. Reaction R01528 or R10221.
(4) D-Ribulose 5-phosphate <=> D-Xylulose 5-phosphate. Reaction R01529 (DM292_15595), as in step 4 of reaction sequence 1.
(5) From the product of step 3: D-Ribulose 5-phosphate <=> D-Ribose 5-phosphate. Reaction R01056 (DM292_16670), as in step 5 of reaction sequence 1.
(6) D-Ribose 5-phosphate + D-Xylulose 5-phosphate <=> Sedoheptulose 7-phosphate + D-Glyceraldehyde 3-phosphate. Reaction R01641 (tkt), as in step 3 of reaction sequence 1.
(7) Sedoheptulose 7-phosphate + D-Glyceraldehyde 3-phosphate <=> D-Erythrose 4-phosphate + D-Fructose 6-phosphate. Reaction R08575 (tal), as in step 2 of reaction sequence 1.
(8) D-Erythrose 4-phosphate + D-Xylulose 5-phosphate <=> D-Fructose 6-phosphate + D-Glyceraldehyde 3-phosphate. Reaction R01067 (tkt), as in step 1 of reaction sequence 1.
(9) D-Fructose 6-phosphate <=> alpha-D-Glucose 6-phosphate. alpha-D-Glucose 6-phosphate <=> D-Fructose 6-phosphate (R13199, EC 5.3.1.9). Catalysed by glucose-6-phosphate isomerase: DM292_02125.
(10) alpha-D-Glucose 6-phosphate <=> beta-D-Glucose 6-phosphate (R02739, EC 5.3.1.9). Catalysed by glucose-6-phosphate isomerase: DM292_02125.

Further reactions
  D-Fructose 1,6-bisphosphate <=> D-Glyceraldehyde 3-phosphate. D-Fructose 1,6-bisphosphate <=> Glycerone phosphate + D-Glyceraldehyde 3-phosphate (R01068, EC 4.1.2.13). Catalysed by fructose-bisphosphate aldolase, class II: fba (DM292_20915).
  D-Ribose 5-phosphate <=> 5-Phospho-alpha-D-ribose 1-diphosphate. ATP + D-Ribose 5-phosphate <=> AMP + 5-Phospho-alpha-D-ribose 1-diphosphate (R01049, EC 2.7.6.1). Catalysed by ribose-phosphate pyrophosphokinase: DM292_02715, DM292_08770, DM292_14980.
  D-Glyceraldehyde 3-phosphate => 3-Phospho-D-glycerate. D-Glyceraldehyde 3-phosphate + NADP+ + H2O <=> 3-Phospho-D-glycerate + NADPH + H+ (R01058, EC 1.2.1.9). Catalysed by glyceraldehyde-3-phosphate dehydrogenase (NADP+): DM292_01710.
  D-Fructose 1,6-bisphosphate => D-Fructose 6-phosphate. D-Fructose 1,6-bisphosphate + H2O <=> D-Fructose 6-phosphate + Orthophosphate (R00762, EC 3.1.3.11). Catalysed by fructose-1,6-bisphosphatase I: DM292_17130.
  alpha-D-Glucose 6-phosphate <=> beta-D-Fructose 6-phosphate (R02740, EC 5.3.1.9). Catalysed by glucose-6-phosphate isomerase: DM292_02125.
  D-Gluconic acid => 6-Phospho-D-gluconate. ATP + D-Gluconic acid <=> ADP + 6-Phospho-D-gluconate (R01737, EC 2.7.1.12). Catalysed by gluconokinase: DM292_08340.
  D-Glycerate => 2-Phospho-D-glycerate. D-Glycerate + ATP <=> 2-Phospho-D-glycerate + ADP (R08572, EC 2.7.1.165). Catalysed by glycerate 2-kinase: DM292_03065.
  alpha-D-Ribose 1-phosphate <=> D-Ribose 5-phosphate (R01057, EC 5.4.2.2). Catalysed by phosphoglucomutase: DM292_19440; phosphomannomutase / phosphoglucomutase: DM292_16360.
  beta-D-Glucose <=> D-Glucono-1,5-lactone. beta-D-Glucose + NAD+ <=> D-Glucono-1,5-lactone + NADH + H+ (R01520, EC 1.1.1.47). Catalysed by glucose 1-dehydrogenase: DM292_21035.
  beta-D-Glucose <=> D-Glucono-1,5-lactone. beta-D-Glucose + NADP+ <=> D-Glucono-1,5-lactone + NADPH + H+ (R01521, EC 1.1.1.47). Catalysed by glucose 1-dehydrogenase: DM292_21035.
  D-Ribose 1,5-bisphosphate => 5-Phospho-alpha-D-ribose 1-diphosphate. D-Ribose 1,5-bisphosphate + ATP <=> 5-Phospho-alpha-D-ribose 1-diphosphate + ADP (R06836, EC 2.7.4.23). Catalysed by ribose 1,5-bisphosphokinase: DM292_19675.

The pathway described above: Pentose phosphate pathway - Stutzerimonas frequens
KEGG pathway psed00030
Class: Metabolism > Carbohydrate metabolism

The pentose phosphate pathway is a process of glucose turnover that produces NADPH as reducing equivalents and pentoses as essential parts of nucleotides. There are two different phases in the pathway. One is irreversible oxidative phase in which glucose-6P is converted to ribulose-5P by oxidative decarboxylation, and NADPH is generated. The other is reversible non-oxidative phase in which phosphorylated sugars are interconverted to generate xylulose-5P, ribulose-5P, and ribose-5P. Phosphoribosyl pyrophosphate (PRPP) formed from ribose-5P is an activated compound used in the biosynthesis of histidine and purine/pyrimidine nucleotides. This pathway map also shows the Entner-Doudoroff pathway where 6-P-gluconate is dehydrated and then cleaved into pyruvate and glyceraldehyde-3P.

Modules complete in this genome
  PRPP biosynthesis, ribose-5P => PRPP (M00005)
  Pentose phosphate pathway, non-oxidative phase, fructose-6P => ribose-5P (M00007)
  Entner-Doudoroff pathway, glucose-6P => glyceraldehyde-3P + pyruvate (M00008)
